Ubiquinone and other terpenoid-quinone biosynthesis in Acidiphilium cryptum (strain JF-5)
Subsystem of Path2Models BMID000000141965, a genome-scale metabolic model of Acidiphilium cryptum (strain JF-5). It holds 20 reactions and 9 genes.
The model assigns no subsystems; reactions are grouped by the KEGG pathway of their KEGG reaction, so a group may be only a fragment of its pathway. Arrows are two-way because the pipeline did not curate directions.

reaction | equation | compartment | EC | gene rule | PMID
MNXR3953_i: S-adenosyl-L-methionine:3-(all-trans-octaprenyl)benzene-1,2-diol 2-O-methyltransferase | H(+) + 2-methoxy-6-(all-trans-octaprenyl)phenol + S-adenosyl-L-homocysteine <-> S-adenosyl-L-methionine + 3-(all-trans-octaprenyl)benzene-1,2-diol | intracellular | 2.1.1.222, 2.1.1.64 | Acry_1007 | -
MNXR18371_i: S-adenosyl-L-methionine:3-polyprenylcatechol 1-O-methyltransferase | H(+) + S-adenosyl-L-homocysteine + 2-Polyprenyl-6-methoxyphenol <-> S-adenosyl-L-methionine + 2-Polyprenyl-6-hydroxyphenol | intracellular | 2.1.1.222 | Acry_1007 | -
MNXR60921_i: R08781 | S-adenosyl-L-homocysteine + Ubiquinone <-> S-adenosyl-L-methionine + 2-Polyprenyl-3-methyl-5-hydroxy-6-methoxy-1,4-benzoquinone | intracellular | 2.1.1.114, 2.1.1.64 | Acry_1007 | -
MNXR60918_i: R08775 | H2O + NADP(+) + 2-Polyprenyl-3-methyl-5-hydroxy-6-methoxy-1,4-benzoquinone <-> H(+) + dioxygen + NADPH + 2-Polyprenyl-3-methyl-6-methoxy-1,4-benzoquinone | intracellular | 1.14.13.- | Acry_0153 | -
MNXR60917_i: R08774 | S-adenosyl-L-homocysteine + 2-Polyprenyl-3-methyl-6-methoxy-1,4-benzoquinone <-> S-adenosyl-L-methionine + 2-Polyprenyl-6-methoxy-1,4-benzoquinone | intracellular | 2.1.1.201 | Acry_1724 | -
MNXR18374_i: R08773 | H2O + 2-Polyprenyl-6-methoxy-1,4-benzoquinone <-> dioxygen + 2-Polyprenyl-6-methoxyphenol | intracellular | 1.14.13.- | Acry_0376 | -
MNXR59753_i: R04984 | H(+) + H2O + NADP(+) + 2-Hexaprenyl-3-methyl-5-hydroxy-6-methoxy-1,4-benzoquinone <-> H(+) + dioxygen + NADPH + 2-Hexaprenyl-3-methyl-6-methoxy-1,4-benzoquinone | intracellular | 1.14.13.- | Acry_0153 | -
MNXR36135_i: R04989 | 2-methoxy-6-(all-trans-octaprenyl)phenol + dioxygen + NADPH <-> 6-methoxy-2-octaprenyl-1,4-benzoquinone + H2O + NADP(+) | intracellular | 1.14.13.- | Acry_0376 | -
MNXR56039_i: methyltransferase | H(+) + S-adenosyl-L-homocysteine + 2-Octaprenyl-3-methyl-6-methoxy-1,4-benzoquinone <-> S-adenosyl-L-methionine + 6-methoxy-2-octaprenyl-1,4-benzoquinone | intracellular | 2.1.1.163, 2.1.1.201 | Acry_1724 | -
MNXR59897_i: R05614 | H(+) + S-adenosyl-L-homocysteine + Ubiquinone-8 <-> S-adenosyl-L-methionine + 5-hydroxy-6-methoxy-3-methyl-2-octaprenyl-1,4-benzoquinone | intracellular | 2.1.1.64 | Acry_1007 | -
MNXR60302_i: R06859 | H(+) + Phylloquinone + S-adenosyl-L-homocysteine <-> S-adenosyl-L-methionine + demethylphylloquinone | intracellular | 2.1.1.163 | Acry_1724 | -
MNXR60301_i: R06858 | 1,4-dihydroxy-2-naphthoate + Phytyl diphosphate <-> diphosphate(3-) + CO(2) + demethylphylloquinone | intracellular | 2.5.1.- | Acry_0341 | -
MNXR59899_i: all-trans-polyprenyl diphosphate:1,4-dihydroxy-2-naphthoate polyprenyltransferase | 1,4-dihydroxy-2-naphthoate + all-trans-Octaprenyl diphosphate <-> diphosphate(3-) + CO(2) + 2-Demethylmenaquinone | intracellular | 2.5.1.74 | Acry_0341 | -
MNXR59755_i: S-adenosyl-L-methione:demethylmenaquinone methyltransferase | H(+) + S-adenosyl-L-homocysteine + Menaquinone <-> S-adenosyl-L-methionine + 2-Demethylmenaquinone | intracellular | 2.1.1.163 | Acry_1724 | -
MNXR120_i: 4-Hydroxyphenylpyruvate:oxygen oxidoreductase (hydroxylating,decarboxylating) | CO(2) + homogentisate <-> 3-(4-hydroxyphenyl)pyruvate + dioxygen | intracellular | 1.13.11.27 | - | -
MNXR32524_i: L-tyrosine:2-oxoglutarate aminotransferase | 2-oxoglutarate + L-tyrosine zwitterion <-> 3-(4-hydroxyphenyl)pyruvate + L-glutamate | intracellular | 2.6.1.1, 2.6.1.5, 2.6.1.57, 2.6.1.9 | Acry_0740 or Acry_0439 | -
MNXR59756_i: Polyisopentenylpyrolinate:4-hydroxybenzoate nonaprenyltransferase | H(+) + diphosphate(3-) + 4-Hydroxy-3-polyprenylbenzoate <-> 4-hydroxybenzoate + all-trans-Polyprenyl diphosphate | intracellular | 2.5.1.-, 2.5.1.39 | Acry_1877 | -
MNXR55621_i: all-trans-octaprenyl-diphosphate:4-hydroxybenzoate 3-octaprenyltransferase | 4-hydroxybenzoate + all-trans-Octaprenyl diphosphate <-> diphosphate(3-) + 4-hydroxy-3-octaprenylbenzoate | intracellular | 2.5.1.-, 2.5.1.39 | Acry_1877 or MetaCyc_GHET_347_MONOMER | -
MNXR59898_i: R05616 | all-trans-Hexaprenyl diphosphate + 4-hydroxybenzoate <-> diphosphate(3-) + 3-hexaprenyl-4-hydroxybenzoate | intracellular | 2.5.1.-, 2.5.1.39 | - | -
MNXR58354_i: solanesyl-diphosphate:4-hydroxybenzoate nonaprenyltransferase | H(+) + diphosphate(3-) + nonaprenyl-4-hydroxybenzoate <-> 4-hydroxybenzoate + Solanesyl diphosphate | intracellular | 2.5.1.39 | - | -

Genes: Acry_1007, Acry_1877, MetaCyc_GHET_347_MONOMER, Acry_1724, Acry_0341, Acry_0153, Acry_0376, Acry_0740, Acry_0439